# Monobactam biosynthesis - Bacillus velezensis YAU B9601-Y2
KEGG pathway bya00261
Organism: Bacillus velezensis YAU B9601-Y2 (Prokaryotes > Bacteria > Bacilli > Bacillus)
Genes are placed on KEGG's reference pathway by orthology. The organism may not use every step.
Class: Metabolism > Biosynthesis of other secondary metabolites

## Reactions
- L-4-Hydroxyphenylglycine + L-Arginine + L-Serine => Nocardicin G. 5 ATP + 3 L-4-Hydroxyphenylglycine + L-Arginine + L-Serine + H2O <=> 5 AMP + 5 Diphosphate + Nocardicin G + L-4-Hydroxyphenylglycyl-L-arginine (R10880). Catalysed by MbtH protein: ybdZ (BANAU_3089).
- L-Aspartate => 4-Phospho-L-aspartate. ATP + L-Aspartate <=> ADP + 4-Phospho-L-aspartate (R00480, EC 2.7.2.4). Catalysed by aspartate kinase: lysC (BANAU_2768), yclM (BANAU_0340), dapG (BANAU_1630).
- Sulfate => Adenylyl sulfate. ATP + Sulfate <=> Diphosphate + Adenylyl sulfate (R00529, EC 2.7.7.4). Catalysed by sulfate adenylyltransferase: sat (BANAU_1510).
- Pyruvate + L-Aspartate 4-semialdehyde => (2S,4S)-4-Hydroxy-2,3,4,5-tetrahydrodipicolinate. L-Aspartate 4-semialdehyde + Pyruvate <=> (2S,4S)-4-Hydroxy-2,3,4,5-tetrahydrodipicolinate + H2O (R10147, EC 4.3.3.7). Catalysed by 4-hydroxy-tetrahydrodipicolinate synthase: BANAU_0485, dapA2 (BANAU_1631).
- (2S,4S)-4-Hydroxy-2,3,4,5-tetrahydrodipicolinate => 2,3,4,5-Tetrahydrodipicolinate. 2,3,4,5-Tetrahydrodipicolinate + NAD+ + H2O <=> (2S,4S)-4-Hydroxy-2,3,4,5-tetrahydrodipicolinate + NADH + H+ (R04198, EC 1.17.1.8). Catalysed by 4-hydroxy-tetrahydrodipicolinate reductase: dapB (BANAU_2215).
- (2S,4S)-4-Hydroxy-2,3,4,5-tetrahydrodipicolinate => 2,3,4,5-Tetrahydrodipicolinate. 2,3,4,5-Tetrahydrodipicolinate + NADP+ + H2O <=> (2S,4S)-4-Hydroxy-2,3,4,5-tetrahydrodipicolinate + NADPH + H+ (R04199, EC 1.17.1.8). Catalysed by 4-hydroxy-tetrahydrodipicolinate reductase: dapB.

## Other genes on the map
- asd (BANAU_1629): aspartate-semialdehyde dehydrogenase [K00133; EC 1.2.1.11]
